Organism: Paramuribaculum intestinale. Proteins placed by automatic annotation (unreviewed entries).

Sub-pathway: phosphatidylethanolamine from CDP-diacylglycerol
Step 2 of 2: phosphatidylserine decarboxylase (EC 4.1.1.65). Genes: psd (C5O25_02390, A0A2V1IW26)
  a 1,2-diacyl-sn-glycero-3-phospho-L-serine + H(+) = a 1,2-diacyl-sn-glycero-3-phosphoethanolamine + CO2 [RHEA:20828]

Pathway: phosphatidylethanolamine biosynthesis (phospholipid metabolism) in Paramuribaculum intestinale.
